MapMan bin: Amino acid metabolism > degradation > gamma-aminobutyrate (GABA)
Species: Dioscorea dumetorum
Database: MapMan bin assignment (PLAZA 5.0)
Identifier: 4.2.2
Parent bin: Amino acid metabolism > degradation
Child terms with annotated genes: Amino acid metabolism > degradation > gamma-aminobutyrate (GABA) > gamma-aminobutyric acid pyruvate transaminase (3); Amino acid metabolism > degradation > gamma-aminobutyrate (GABA) > gamma-hydroxybutyrate formation (2)

Amino acid metabolism > degradation > gamma-aminobutyrate (GABA) > gamma-aminobutyric acid pyruvate transaminase (3):
DDU693G0575 DDU235G0016 DDU272G0394

Amino acid metabolism > degradation > gamma-aminobutyrate (GABA) > gamma-hydroxybutyrate formation (2):
DDU314G0204, DDU739G0280
